Organism: Homo sapiens

Components:
CTAG2 (Cancer/testis antigen 2, UniProt O75638)
TBC1D9B (TBC1 domain family member 9B, UniProt Q66K14)
TBC1D9 (TBC1 domain family member 9, UniProt Q6ZT07)
FAM114A2 (Protein FAM114A2, UniProt Q9NRY5)

hu.MAP: huMAP3_05623.1
Evidence: machine learning method evidence used in automatic assertion (ECO:0008004)

Complex: Predicted complex CTAG2-FAM114A2-TBC1D9-TBC1D9B
Complex Portal accession: CPX-19382